Methane metabolism in Chlamydophila abortus (strain S26/3)
Subsystem of Path2Models BMID000000141383, a genome-scale metabolic model of Chlamydophila abortus (strain S26/3). It holds 12 reactions and 17 genes.
The model assigns no subsystems; reactions are grouped by the KEGG pathway of their KEGG reaction, so a group may be only a fragment of its pathway. Arrows are two-way because the pipeline did not curate directions.

1. D-fructose-1,6-bisphosphate D-glyceraldehyde-3-phosphate-lyase (glycerone-phosphate-forming) (MNXR2184_i), EC 4.1.2.13
   D-fructofuranose 1,6-bisphosphate(4-) ⇌ D-glyceraldehyde 3-phosphate + glycerone phosphate  (intracellular)
   Genes: CAB486 or MetaCyc_GJB0_498_MONOMER
   KEGG R01068, R01070

2. 2-Phospho-D-glycerate 2,3-phosphomutase (MNXR4195_i), EC 5.4.2.1, 5.4.2.4
   3-phospho-D-glycerate ⇌ 2-phospho-D-glycerate  (intracellular)
   Genes: CAB872 or MetaCyc_GJB0_894_MONOMER
   KEGG R01518

3. 2-phospho-D-glycerate hydro-lyase (phosphoenolpyruvate-forming) (MNXR1898_i), EC 4.2.1.11
   H2O + phosphoenolpyruvate ⇌ 2-phospho-D-glycerate  (intracellular)
   Genes: CAB932 or MetaCyc_GJB0_954_MONOMER
   KEGG R00658

4. ATP:D-fructose-6-phosphate 1-phosphotransferase (MNXR39694_i), EC 2.7.1.11
   H(+) + D-fructofuranose 1,6-bisphosphate(4-) + ADP ⇌ ATP + beta-D-fructofuranose 6-phosphate(2-)  (intracellular)
   Genes: CAB581
   KEGG R00756, R04779

5. D-Fructose-1,6-bisphosphate 1-phosphohydrolase (MNXR39683_i), EC 3.1.3.11
   H2O + D-fructofuranose 1,6-bisphosphate(4-) ⇌ beta-D-fructofuranose 6-phosphate(2-) + phosphate  (intracellular)
   Genes: CAB581
   KEGG R00762, R04780

6. (S)-malate:NAD+ oxidoreductase (MNXR3464_i), EC 1.1.1.299, 1.1.1.37, 1.1.1.38
   H(+) + NADH(2-) + oxaloacetate ⇌ NAD(+) + (S)-malate  (intracellular)
   Genes: CAB701 or MetaCyc_GJB0_721_MONOMER
   KEGG R00342

7. phosphate:oxaloacetate carboxy-lyase (adding phosphate;phosphoenolpyruvate-forming) (MNXR4381_i), EC 4.1.1.31
   H(+) + oxaloacetate + phosphate ⇌ CO(2) + H2O + phosphoenolpyruvate  (intracellular)
   Genes: CAB884
   KEGG R00345

8. pyruvate:ferredoxin 2-oxidoreductase (CoA-acetylating) (MNXR56605_i), EC 1.2.7.-, 1.2.7.1
   H(+) + CO(2) + reduced ferredoxin + acetyl-CoA(4-) ⇌ CoA + oxidized ferredoxin + pyruvate  (intracellular)
   Genes: CAB462 or CAB463 or CAB464 or CAB902
   KEGG R01196

9. ATP:pyruvate,water phosphotransferase (MNXR4414_i), EC 2.7.9.2
   H2O + pyruvate + ATP ⇌ 2 H(+) + AMP + phosphoenolpyruvate + phosphate  (intracellular)
   Genes: CAB645
   KEGG R00199

10. 5,10-Methylenetetrahydrofolate:glycine hydroxymethyltransferase (MNXR2619_i), EC 2.1.2.1
   (6R)-5,10-methylenetetrahydrofolate + H2O + glycine ⇌ L-serine + (6S)-5,6,7,8-tetrahydrofolate  (intracellular)
   Genes: CAB220 or MetaCyc_GJB0_234_MONOMER
   KEGG R00945

11. 5,10-methylenetetrahydromethanopterin:glycine hydroxymethyltransferase (MNXR18595_i), EC 2.1.2.-, 2.1.2.1
   H2O + glycine + 5,10-methylenetetrahydromethanopterin(3-) ⇌ L-serine + 5,6,7,8-tetrahydromethanopterin(3-)  (intracellular)
   Genes: CAB220
   KEGG R09099

12. L-Serine:glyoxylate aminotransferase (MNXR5465_i), EC 2.6.1.45
   L-serine + glyoxylate ⇌ glycine + 3-hydroxypyruvate  (intracellular)
   Genes: CAB220
   KEGG R00588